Anaplerotic Reactions in Nitratireductor basaltis UMTGB225
Subsystem of EMBL GEMs Nitratireductor basaltis UMTGB225, a genome-scale metabolic model of Nitratireductor basaltis UMTGB225. It holds 6 reactions and 8 genes.
The model file names no subsystems; reactions are grouped by the subsystem or pathway that their identifiers have in BiGG, VMH, KEGG or MetaCyc, so a group may be only a fragment of its pathway.

reaction | equation | compartment | EC | gene rule | PMID
ICL: Isocitrate lyase | Isocitrate -> Glyoxylate + Succinate | cytosol | 4.1.3.1 | WP_036482673.1 | -
MALS: Malate synthase | Acetyl-CoA + Glyoxylate + H2O -> CoA + H+ + L-Malate | cytosol | 2.3.3.9 | WP_036483090.1 | -
ME2: Malic enzyme (NADP) | L-Malate + NADP+ -> CO2 + NADPH + Pyruvate | cytosol | 1.1.1.40 | WP_036480638.1 or WP_036483328.1 | -
PPA: Inorganic diphosphatase | H2O + Diphosphate -> H+ + 2 Phosphate | cytosol | 3.6.1.1 | WP_036480171.1 or WP_036485519.1 or WP_081871220.1 | -
PPA2: Inorganic triphosphatase | H2O + Inorganic triphosphate -> H+ + Phosphate + Diphosphate | cytosol | 3.6.1.25 | WP_036480171.1 or WP_081871220.1 | -
PPCK: Phosphoenolpyruvate carboxykinase | ATP + Oxaloacetate -> ADP + CO2 + Phosphoenolpyruvate | cytosol | 4.1.1.49 | WP_036485289.1 | -

Genes: WP_036482673.1, WP_036483090.1, WP_036480638.1, WP_036483328.1, WP_036480171.1, WP_036485519.1, WP_081871220.1, WP_036485289.1